Thiamine diphosphate biosynthesis in Breznakia blatticola

Class: Cofactor biosynthesis. Proteins placed by automatic annotation (unreviewed entries).

Sub-pathway: 4-methyl-5-(2-phosphoethyl)-thiazole from 5-(2-hydroxyethyl)-4-methylthiazole
Step 1 of 1: hydroxyethylthiazole kinase (EC 2.7.1.50). Genes: thiM (EDD63_10522, A0A4R8AA61)
  5-(2-hydroxyethyl)-4-methylthiazole + ATP = 4-methyl-5-(2-phosphooxyethyl)-thiazole + ADP + H(+) [RHEA:24212]

Sub-pathway: thiamine phosphate from 4-amino-2-methyl-5-diphosphomethylpyrimidine and 4-methyl-5-(2-phosphoethyl)-thiazole
Step 1 of 1: thiamine phosphate synthase (EC 2.5.1.3). Genes: thiE (EDD63_10523, A0A4R8A697)
  2-[(2R,5Z)-2-carboxy-4-methylthiazol-5(2H)-ylidene]ethyl phosphate + 4-amino-2-methyl-5-(diphosphooxymethyl)pyrimidine + 2 H(+) = thiamine phosphate + CO2 + diphosphate [RHEA:47844]
  4-methyl-5-(2-phosphooxyethyl)-thiazole + 4-amino-2-methyl-5-(diphosphooxymethyl)pyrimidine + H(+) = thiamine phosphate + diphosphate [RHEA:22328]
  2-(2-carboxy-4-methylthiazol-5-yl)ethyl phosphate + 4-amino-2-methyl-5-(diphosphooxymethyl)pyrimidine + 2 H(+) = thiamine phosphate + CO2 + diphosphate [RHEA:47848]

Not placed at a step:
Member: tRNA uracil 4-sulfurtransferase (EC 2.8.1.4). Genes: thiI (EDD63_13030, A0A4R7ZBE5)
  [ThiI sulfur-carrier protein]-S-sulfanyl-L-cysteine + a uridine in tRNA + 2 reduced [2Fe-2S]-[ferredoxin] + ATP + H(+) = [ThiI sulfur-carrier protein]-L-cysteine + a 4-thiouridine in tRNA + 2 oxidized [2Fe-2S]-[ferredoxin] + AMP + diphosphate [RHEA:24176]
  [ThiS sulfur-carrier protein]-C-terminal Gly-Gly-AMP + S-sulfanyl-L-cysteinyl-[cysteine desulfurase] + AH2 = [ThiS sulfur-carrier protein]-C-terminal-Gly-aminoethanethioate + L-cysteinyl-[cysteine desulfurase] + A + AMP + 2 H(+) [RHEA:43340]
